A KEGG organism pathway
Organism: Embiotoca jacksoni (black perch) (Eukaryotes > Animals > Fishes > other Teleostei)
Genes are placed on KEGG's reference pathway by orthology. The organism may not use every step.

[Reactions]
- (Glc)3 (GlcNAc)2 (Man)9 (PP-Dol)1 + Protein asparagine => Dolichyl diphosphate + (Glc)3 (GlcNAc)2 (Man)9 (Asn)1. Protein asparagine + G00008 <=> Dolichyl diphosphate + G00009 (R05976, EC 2.4.99.18). Catalysed by dolichyl-diphosphooligosaccharide---protein glycosyltransferase subunit 4: ost4 (138203611); dolichyl-diphosphooligosaccharide---protein glycosyltransferase: 138193837, stt3a (138196731), 138214289; dolichyl-diphosphooligosaccharide---protein glycosyltransferase subunit 1 (ribophorin I): rpn1 (138198891); dolichyl-diphosphooligosaccharide---protein glycosyltransferase subunit 2 (ribophorin II): rpn2 (138209316); dolichyl-diphosphooligosaccharide---protein glycosyltransferase subunit DAD1/OST2: dad1 (138207372); dolichyl-diphosphooligosaccharide---protein glycosyltransferase subunit DDOST/WBP1: ddost (138193242); oligosaccharyltransferase complex subunit OSTC: ostc (138210891); transmembrane protein 258: tmem258 (138206461); dolichyl-diphosphooligosaccharide--protein glycosyltransferase subunit KCP2: krtcap2 (138194200).
- (GlcNAc)2 (Man)9 (Asn)1 => (GlcNAc)2 (Man)8 (Asn)1. H2O + G00011 <=> D-Mannose + G10694 (R06722, EC 3.2.1.209). Catalysed by endoplasmic reticulum Man9GlcNAc2 1,2-alpha-mannosidase: man1b1a (138205427), man1b1b (138208301).
- (GlcNAc)2 (Man)8 (Asn)1 => (GlcNAc)2 (Man)5 (Asn)1. G10694 + 3 H2O <=> G00012 + 3 D-Mannose (R12479, EC 3.2.1.113). Catalysed by mannosyl-oligosaccharide alpha-1,2-mannosidase: 138193581, man1a2 (138201517), man1a1 (138212044).
- (GlcNAc)2 (Man)5 (Asn)1 => (GlcNAc)3 (Man)5 (Asn)1. UDP-N-acetyl-D-glucosamine + G00012 <=> UDP + G00013 (R05983, EC 2.4.1.101). Catalysed by alpha-1,3-mannosyl-glycoprotein beta-1,2-N-acetylglucosaminyltransferase: mgat1b (138214392), mgat1a (138214516).
- (GlcNAc)3 (Man)5 (Asn)1 => (GlcNAc)3 (Man)3 (Asn)1. G00013 + 2 H2O <=> G00014 + 2 alpha-D-Mannose (R05984, EC 3.2.1.114). Catalysed by alpha-mannosidase II: man2a2 (138206355), man2a1 (138209199).
- (GlcNAc)3 (Man)3 (Asn)1 => (GlcNAc)4 (Man)3 (Asn)1. UDP-N-acetyl-D-glucosamine + G00014 <=> UDP + G00015 (R05985, EC 2.4.1.143). Catalysed by alpha-1,6-mannosyl-glycoprotein beta-1,2-N-acetylglucosaminyltransferase: mgat2 (138203552), 138203671.
- (GlcNAc)4 (Man)3 (Asn)1 => Core fucose. GDP-L-fucose + G00015 <=> GDP + Core fucose (R05988, EC 2.4.1.68). Catalysed by glycoprotein 6-alpha-L-fucosyltransferase: fut8b (138205660).
- Core fucose => (Gal)2 (GlcNAc)4 (LFuc)1 (Man)3 (Asn)1. 2 UDP-D-galactose + Core fucose <=> 2 UDP + G00017 (R05989, EC 2.4.1.38). Catalysed by beta-1,4-galactosyltransferase 1: 138199448, b4galt1l (138212816); beta-1,4-galactosyltransferase 2: b4galt2 (138203091); beta-1,4-galactosyltransferase 3: b4galt3 (138192900), 138214676.
- (GlcNAc)3 (Man)3 (Asn)1 => (GlcNAc)3 (LFuc)1 (Man)3 (Asn)1. GDP-L-fucose + G00014 <=> GDP + G10770 (R09319, EC 2.4.1.68). Catalysed by glycoprotein 6-alpha-L-fucosyltransferase: fut8b.
- (Gal)1 (GlcNAc)3 (LFuc)1 (Man)3 (Asn)1 => (Gal)1 (GlcNAc)2 (LFuc)1 (Man)3 (Asn)1. G13057 + H2O <=> N-Acetyl-D-glucosamine + G13058 (R09323, EC 3.2.1.52). Catalysed by hexosaminidase: hexd (138202282).
- UDP-N-acetyl-D-glucosamine + N-Acetyl-D-glucosaminyldiphosphodolichol <=> UDP + N,N'-Chitobiosyldiphosphodolichol (R05970, EC 2.4.1.141). Catalysed by beta-1,4-N-acetylglucosaminyltransferase: alg13 (138209275), 138211030; beta-1,4-N-acetylglucosaminyltransferase: alg14 (138199263).
- GDP-D-mannose + N,N'-Chitobiosyldiphosphodolichol <=> GDP + G00003 (R05972, EC 2.4.1.142). Catalysed by beta-1,4-mannosyltransferase: alg1 (138207968).
- GDP-D-mannose + G00003 <=> GDP + G00004 (R05973, EC 2.4.1.132). Catalysed by alpha-1,3/alpha-1,6-mannosyltransferase: alg2 (138194273).
- UDP-N-acetyl-D-glucosamine + G00015 <=> UDP + G00020 (R05987, EC 2.4.1.145). Catalysed by alpha-1,3-mannosylglycoprotein beta-1,4-N-acetylglucosaminyltransferase A/B: mgat4b (138194911), mgat4a (138201042), 138211035.
- G00005 + GDP-D-mannose <=> G10526 + GDP (R06127, EC 2.4.1.131). Catalysed by alpha-1,2-mannosyltransferase: 138201557, alg11 (138208424).
- G10526 + GDP-D-mannose <=> G00006 + GDP (R06128, EC 2.4.1.131). Catalysed by alpha-1,2-mannosyltransferase: 138201557, alg11.
- GDP-D-mannose + G00004 <=> GDP + G00005 (R06238, EC 2.4.1.257). Catalysed by alpha-1,3/alpha-1,6-mannosyltransferase: alg2.
- Dolichyl phosphate D-mannose + G00006 <=> Dolichyl phosphate + G10595 (R06258, EC 2.4.1.258). Catalysed by alpha-1,3-mannosyltransferase: alg3 (138202879).
- Dolichyl phosphate D-mannose + G10596 <=> Dolichyl phosphate + G10597 (R06260, EC 2.4.1.260). Catalysed by alpha-1,6-mannosyltransferase: alg12 (138202677).
- Dolichyl phosphate D-mannose + G10597 <=> Dolichyl phosphate + G00007 (R06261, EC 2.4.1.261). Catalysed by alpha-1,2-mannosyltransferase: alg9 (138196411).

[Interactions and regulation (reference wiring, genes placed by orthology)]
- man1b1a/man1b1b is linked to man1a2/man1a1/138193581 [MAN1A_C] (relation type not given).
- man1a2/man1a1/138193581 [MAN1A_C] is linked to mgat1b/mgat1a (relation type not given).
- mgat1b/mgat1a is linked to man2a2/man2a1 (relation type not given).
- man2a2/man2a1 is linked to mgat2/138203671 [MGAT2] (relation type not given).

[Other genes on the map]
- st3gal3b (138192262): (RefSeq) ST3 beta-galactoside alpha-2,3-sialyltransferase 3b isoform X1 [K00781; EC 2.4.3.6]
- 138199087: CMP-N-acetylneuraminate-beta-1,4-galactoside alpha-2,3-sialyltransferase-like [K00781; EC 2.4.3.6]
- b4galnt3b (138206544): (RefSeq) beta-1,4-N-acetylgalactosaminyltransferase 3 [K09656; EC 2.4.1.244]
- b4galnt4a (138205864): (RefSeq) N-acetyl-beta-glucosaminyl-glycoprotein 4-beta-N-acetylgalactosaminyltransferase 1 [K09657; EC 2.4.1.244]
- hexa (138206446): (RefSeq) beta-hexosaminidase subunit alpha isoform X1 [K12373; EC 3.2.1.52]
- hexb (138209705): (RefSeq) beta-hexosaminidase subunit beta isoform X1 [K12373; EC 3.2.1.52]
- mgat4c (138206196): (RefSeq) alpha-1,3-mannosyl-glycoprotein 4-beta-N-acetylglucosaminyltransferase C isoform X1 [K13748; EC 2.4.1.201, 2.4.1.145]
- 138206449: alpha-1,3-mannosyl-glycoprotein 4-beta-N-acetylglucosaminyltransferase C-like [K13748; EC 2.4.1.201, 2.4.1.145]
- 138210182: alpha-1,3-mannosyl-glycoprotein 4-beta-N-acetylglucosaminyltransferase C-like [K13748; EC 2.4.1.201, 2.4.1.145]

This pathway is Various types of N-glycan biosynthesis - Embiotoca jacksoni (black perch).
KEGG pathway eja00513
Class: Metabolism > Glycan biosynthesis and metabolism

[Modules complete in this genome]
- N-glycosylation by oligosaccharyltransferase (M00072)
